One subsystem of 106648.100 (emmamglass/ProbioticsAndWomensHealth), a genome-scale metabolic model of Acinetobacter bereziniae: 9 reactions and 14 genes.
The model file names no subsystems; reactions are grouped by the subsystem or pathway that their identifiers have in BiGG, VMH, KEGG or MetaCyc, so a group may be only a fragment of its pathway.
The model names genes by KEGG entries, such as aber:BSR55_18360. These are probably homologs, not this organism's own genes.

1. geranoyl-CoA:carbon-dioxide ligase (ADP-forming), EC 6.4.1.5
   H2CO3 + Geranoyl-CoA + ATP -> Isohexenyl-glutaconyl-CoA + ADP + Phosphate + H+  (cytosol)
   Genes: aber:BSR55_18360 or aber:BSR55_18375

2. 3-(4-Methylpent-3-en-1-yl)-pent-2-enedioyl-CoA hydro-lyase, EC 4.2.1.57
   3-Hydroxy-3-(4-methylpent-3-en-1-yl)glutaryl-CoA <-> Isohexenyl-glutaconyl-CoA + H2O  (cytosol)
   Genes: aber:BSR55_18365

3. rxn07876, EC 1.2.1.-
   (R)-(+)-Citronellal + H2O + NAD <-> Citronellate + NADH + 2 H+  (cytosol)
   Genes: aber:BSR55_13680 or aber:BSR55_18380

4. rxn07885, EC 1.2.1.-
   (S)-(-)-Citronellal + H2O + NAD <-> NADH + 2 H+ + Citronellate  (cytosol)
   Genes: aber:BSR55_13680 or aber:BSR55_18380

5. citronellyl-CoA ligase, EC 6.2.1.-
   ATP + CoA + Citronellate -> Citronellyl-CoA + PPi + AMP + H+  (cytosol)
   Genes: aber:BSR55_18995

6. 3-hydroxy-5-methylhex-4-enoyl-CoA hydro-lyase, EC 4.2.1.-, 4.2.1.17
   (2E)-5-Methylhexa-2,4-dienoyl-CoA + H2O <-> 3-Hydroxy-5-methylhex-4-enoyl-CoA  (cytosol)
   Genes: aber:BSR55_04705 or pspg:AK823_06965 or aber:BSR55_10890 or aber:BSR55_19740 or aber:BSR55_18085 or lfa:LFA_0934

7. 3-hydroxy-5-methylhex-4-enoyl-CoA:NAD+ oxidoreductase, EC 1.1.1.35
   NAD + 3-Hydroxy-5-methylhex-4-enoyl-CoA <-> 5-Methyl-3-oxo-4-hexenoyl-CoA + NADH + H+  (cytosol)
   Genes: aber:BSR55_19740 or aber:BSR55_18085

8. 3-methylcrotonyl-CoA:acetyl-CoA C-acyltransferase, EC 2.3.1.-, 2.3.1.16
   5-Methyl-3-oxo-4-hexenoyl-CoA + CoA <-> Acetyl-CoA + Dimethylacryloyl-CoA  (cytosol)
   Genes: aber:BSR55_19745 or aber:BSR55_05700

9. 7-methyl-3-oxo-6-octenoyl-CoA:acetyl-CoA C-acyltransferase, EC 2.3.1.-, 2.3.1.16
   7-Methyl-3-oxo-6-octenoyl-CoA + CoA <-> 5-Methylhex-4-enoyl-CoA + Acetyl-CoA  (cytosol)
   Genes: aber:BSR55_19745 or aber:BSR55_05700

Genes: aber:BSR55_18360, aber:BSR55_18375, aber:BSR55_13680, aber:BSR55_18380, aber:BSR55_18995, aber:BSR55_04705, pspg:AK823_06965, aber:BSR55_10890, aber:BSR55_19740, aber:BSR55_18085, lfa:LFA_0934, aber:BSR55_18365, aber:BSR55_19745, aber:BSR55_05700

Subsystem: Geraniol degradation